Urea degradation in Mesorhizobium waimense

Class: Nitrogen metabolism. Proteins placed by automatic annotation (unreviewed entries).

Sub-pathway: CO(2) and NH(3) from urea (urease route)
Step 1 of 1: urease (EC 3.5.1.5). Genes: ureA (D3227_00680, A0A3A5KZF3), ureB (D3227_00695, A0A3A5KZF8), ureC (D3227_00710, A0A3A5L689)
  urea + 2 H2O + H(+) = hydrogencarbonate + 2 NH4(+) [RHEA:20557]
